Glutathione metabolism in Ktedonospora formicarum

Class: Sulfur metabolism. Proteins placed by automatic annotation (unreviewed entries).

Member: gamma-glutamyltransferase (EC 2.3.2.2); glutathione gamma-glutamate hydrolase (EC 3.4.19.13). Genes: ggt (KSX_06040, A0A8J3HSH0)
  an N-terminal (5-L-glutamyl)-[peptide] + an alpha-amino acid = 5-L-glutamyl amino acid + an N-terminal L-alpha-aminoacyl-[peptide] [RHEA:23904]
  an S-substituted glutathione + H2O = an S-substituted L-cysteinylglycine + L-glutamate [RHEA:59468]
  glutathione + H2O = L-cysteinylglycine + L-glutamate [RHEA:28807]
